MapMan bin: RNA processing > pre-mRNA splicing
Species: Solanum tuberosum
Database: MapMan bin assignment (PLAZA 5.0)
Identifier: 16.2
Parent bin: RNA processing
Child terms with annotated genes: RNA processing > pre-mRNA splicing > U2-type-intron-specific major spliceosome (60); RNA processing > pre-mRNA splicing > U1/U2/U4/U5-associated Sm accessory ribonucleoprotein complex (13); RNA processing > pre-mRNA splicing > U6-associated LSm accessory ribonucleoprotein complex (10); RNA processing > pre-mRNA splicing > U12-type-intron-specific minor spliceosome (9); RNA processing > pre-mRNA splicing > spliceosome-associated non-snRNP MOS4-associated complex (MAC) (24); RNA processing > pre-mRNA splicing > spliceosome-associated non-snRNP factor activities (30); RNA processing > pre-mRNA splicing > spliceosome assembly and disassembly (14); RNA processing > pre-mRNA splicing > intron-lariat-RNA degrading (1)

RNA processing > pre-mRNA splicing > U2-type-intron-specific major spliceosome (60):
LOC102578396, LOC102579511, LOC102579947, LOC102580192, LOC102580682, LOC102580993, LOC102581247, LOC102581420, LOC102582680, LOC102583911, LOC102584094, LOC102584531, LOC102585125, LOC102586113, LOC102586499, LOC102587171, LOC102587736, LOC102588627, LOC102588744, LOC102590051, LOC102590524, LOC102591493, LOC102591518, LOC102594936, LOC102594982,
LOC102596022, LOC102596525, LOC102597458, LOC102597856, LOC102598086, LOC102599002, LOC102599306, LOC102600261, LOC102600899, LOC102601798, LOC102601882, LOC102602752, LOC102603397, LOC102603413, LOC102603602, LOC102603701, LOC102603948, LOC102604583, LOC102605266, LOC102605588, LOC102606375, LOC107059135, PGSC0003DMG400000023, PGSC0003DMG400002827, PGSC0003DMG400014166,
PGSC0003DMG400015500, PGSC0003DMG400019262, PGSC0003DMG400022438, PGSC0003DMG400025301, PGSC0003DMG400028265, PGSC0003DMG400029581, PGSC0003DMG400030977, PGSC0003DMG400031814, PGSC0003DMG400041923, PGSC0003DMG400043641

RNA processing > pre-mRNA splicing > U1/U2/U4/U5-associated Sm accessory ribonucleoprotein complex (13):
- LOC102600295 (probable small nuclear ribonucleoprotein F)
- LOC102593694 (small nuclear ribonucleoprotein Sm D1-like)
- LOC102578763 (small nuclear ribonucleoprotein SmD3b-like)
- LOC102606204 (small nuclear ribonucleoprotein E-like)
- LOC102591714 (small nuclear ribonucleoprotein-associated proteins B and B'-like)
- LOC102590383 (small nuclear ribonucleoprotein SmD3b-like)
- PGSC0003DMG400011403
- LOC102585876 (small nuclear ribonucleoprotein SmD3b-like)
- PGSC0003DMG400010156
- LOC102596544 (small nuclear ribonucleoprotein E-like)
- LOC102582252 (probable small nuclear ribonucleoprotein G)
- LOC102582177 (probable small nuclear ribonucleoprotein G)
- LOC102585140 (small nuclear ribonucleoprotein-associated protein B'-like)

RNA processing > pre-mRNA splicing > U6-associated LSm accessory ribonucleoprotein complex (10):
- LOC102588530 (sm-like protein LSM36B)
- LOC102588843 (sm-like protein LSM8)
- LOC102600939 (sm-like protein LSM2)
- LOC102597966 (sm-like protein LSM3A)
- LOC102601306 (sm-like protein LSM2)
- LOC102596351 (sm-like protein LSM1B)
- LOC102580345 (sm-like protein LSM7)
- LOC102599663 (sm-like protein LSM1B)
- LOC102579366 (sm-like protein LSM5)
- PGSC0003DMG400024713

RNA processing > pre-mRNA splicing > U12-type-intron-specific minor spliceosome (9):
PGSC0003DMG400002748 LOC102599679 LOC102605870 LOC102602989 LOC102589157 LOC102581457 LOC102602180 LOC102603802 LOC102582686

RNA processing > pre-mRNA splicing > spliceosome-associated non-snRNP MOS4-associated complex (MAC) (24):
- LOC102583474 (protein pleiotropic regulatory locus 1-like)
- LOC102585139 (pre-mRNA-splicing factor ISY1 homolog)
- LOC102585703 (pre-mRNA-processing factor 17-like)
- LOC102588254 (zinc finger CCCH domain-containing protein 49-like)
- LOC102588306 (protein BUD31 homolog 2)
- LOC102589616 (cell division cycle 5-like protein)
- LOC102589746 (pre-mRNA-splicing factor syf2-like)
- LOC102590074 (pre-mRNA-splicing factor syf2-like)
- LOC102590368 (pre-mRNA-splicing factor syf2)
- LOC102590431 (SNW/SKI-interacting protein-like)
- LOC102593275 (protein MOS2)
- LOC102595543 (protein BUD31 homolog 1-like)
- LOC102596412 (pre-mRNA-splicing factor SYF1)
- LOC102597053 (BUD13 homolog)
- LOC102600710 (pre-mRNA-processing factor 19)
- LOC102602288 (SNW/SKI-interacting protein)
- LOC102604573 (crooked neck-like protein 1)
- LOC102605698 (pre-mRNA-splicing factor SPF27 homolog)
- PGSC0003DMG400006218
- PGSC0003DMG400009506
- PGSC0003DMG400028270
- PGSC0003DMG400028947
- PGSC0003DMG400029342
- PGSC0003DMG402030529

RNA processing > pre-mRNA splicing > spliceosome-associated non-snRNP factor activities (30):
LOC102599486, LOC102597700, LOC102582109, LOC102600835, LOC102578563, LOC102592958, LOC102587621, LOC102594094, LOC102581715, LOC102599170, LOC102577891, LOC102590773, PGSC0003DMG400041114, PGSC0003DMG400002353, PGSC0003DMG400022958, LOC102585056, LOC102598910, LOC102593185, LOC102590704, PGSC0003DMG400020660, PGSC0003DMG400019606, LOC102601072, LOC102604584, PGSC0003DMG400014645, LOC102589973,
LOC102590112, LOC102596635, LOC102586065, LOC102588722, PTB7

RNA processing > pre-mRNA splicing > spliceosome assembly and disassembly (14):
PGSC0003DMG400002239 PGSC0003DMG400015422 LOC102588025 LOC102596865 LOC102589835 LOC102601512 LOC102599135 LOC102600584 LOC102594667 LOC102584823 LOC102583033 PGSC0003DMG402026992 LOC102592348 LOC102587835

RNA processing > pre-mRNA splicing > intron-lariat-RNA degrading (1):
PGSC0003DMG400002300
